phytochromobilin biosynthesis

Organism: Lactuca sativa
Source: LettuceCyc enzyme list, placed on PMN pathways by enzyme name (computationally predicted pathway/genome database)

Steps:
1. protoheme + 3 dioxygen + 6 reduced ferredoxin [iron-sulfur] cluster + 8 H+ => biliverdin-IX-α + Fe2+ + carbon monoxide + 6 oxidized ferredoxin [iron-sulfur] cluster + 3 H2O (EC 1.14.15.20; RXN-17523)
   enzyme: heme oxygenase, encoded by LSAT_1_V5_GN_6_113601, LSAT_1_V5_GN_7_45260, LSAT_1_V5_GN_8_58600
2. biliverdin-IX-α + 2 reduced ferredoxin [iron-sulfur] cluster + 2 H+ => (3Z)-phytochromobilin + 2 oxidized ferredoxin [iron-sulfur] cluster (EC 1.3.7.4; 1.3.7.4-RXN)
   enzyme: phytochromobilin:ferredoxin oxidoreductase, encoded by LSAT_1_V5_GN_3_113801
3. (3Z)-phytochromobilin => (3E)-phytochromobilin (EC 5.2.1; RXN-13968)
   no enzyme is linked to this step in the database

Genes (4): LSAT_1_V5_GN_6_113601, LSAT_1_V5_GN_7_45260, LSAT_1_V5_GN_8_58600, LSAT_1_V5_GN_3_113801

Identifier: PWY-7170
Pathway class: Cofactor, Carrier, and Vitamin Biosynthesis
Linked pathways: protoheme -> heme b biosynthesis I (aerobic)
Evidence in the reference record: experimental
References: PMID 16428602

Summary (from the reference record of this pathway):
Phytochromes are photoreceptors that respond to red and far-red light in photosynthetic organisms. Phytochromes are dimeric proteins with each monomer covalently attached with a bilin chromophore [PMID 16387836, 20534495]. The plant bilin chromophore (3E)-phytochromobilin is synthesized from heme in the chloroplast. The assembly of phytochrome occurs in the cytoplasm. The committed step in phytochromobilin biosynthesis is catalyzed by heme oxygenase (HO). Although HOs with other regiospecificities were known from bacteria and insects, the Arabidopsis HOs were shown to only produce biliverdin (BV) IXalpha isomer from heme [PMID 19860740]. BV is subsequently reduced in plants to (3Z)- and (3E)-phytochromobilin [PMID 7744741]. It's not clear whether the isomerization of (3Z) to (3E)-phytochromobilin is enzyme catalyzed or spontaneous. Different BV reductases with unique double bond specificities found in different organisms divert BV to distinct end products, such as bilirubin in mammals, phycocyanobilin and phycoerythrobilin in cyanobacteria and red algae, and phytochromobilin in plants and green algae [PMID 11283349].
